A KEGG organism pathway
Organism: Campylobacter pinnipediorum (Prokaryotes > Bacteria > Campylobacterota > Campylobacter)
Derived from the reference map by orthology, which does not show that the pathway is active here.

## Genes
  rppH (CPIN18020_1127): RNA pyrophosphohydrolase [K08311; EC 3.6.1.-]
  eno (CPIN18020_1509): enolase [K01689; EC 4.2.1.11]
  pnp (CPIN18020_1231): polynucleotide phosphorylase [K00962; EC 2.7.7.8]
  rnr (CPIN18020_1450): ribonuclease R [K12573; EC 3.1.13.1]
  rho (CPIN18020_0189): transcription termination factor [K03628]
  CPIN18020_0705: ribonuclease Y [K18682; EC 3.1.-.-]
  CPIN18020_0012: mRNA degradation ribonuclease J1/J2 (metallo-beta-lactamase superfamily) [K12574; EC 3.1.-.-]
  dnaK (CPIN18020_0730): DnaK system heat shock chaperone [K04043]
  groEL (CPIN18020_0941): 60 kD chaperonin (cpn60) [K04077; EC 5.6.1.7]
  ppk (CPIN18020_0720): polyphosphate kinase [K00937; EC 2.7.4.1]

The pathway described above: RNA degradation - Campylobacter pinnipediorum
KEGG pathway cpin03018
Class: Genetic Information Processing > Folding, sorting and degradation
